One subsystem of EMBL GEMs Nitrincola lacisaponensis 4CA, a genome-scale metabolic model of Nitrincola lacisaponensis 4CA: 18 reactions and 13 genes.
The model file names no subsystems; reactions are grouped by the subsystem or pathway that their identifiers have in BiGG, VMH, KEGG or MetaCyc, so a group may be only a fragment of its pathway.

- H2O + (S)-3-Hydroxyisobutyryl-CoA → CoA + H+ + 3-Hydroxy-2-methylpropanoate in the cytosol. 3-hydroxyisobutyryl-CoA hydrolase (EC 3.1.2.4), no gene assigned.
- NAD+ + 3-Hydroxy-2-methylpropanoate → H+ + NADH + (S)-Methylmalonate semialdehyde in the cytosol. 3-hydroxyisobutyrate dehydrogenase (EC 1.1.1.35), encoded by WP_036545899.1.
- H+ + 2 Pyruvate → (S)-2-Acetolactate + CO2 in the cytosol. Acetolactate synthase (EC 2.2.1.6), encoded by WP_036543522.1 and WP_036543525.1.
- (R)-2,3-Dihydroxy-3-methylbutanoate + NADP+ ⇌ (S)-2-Acetolactate + H+ + NADPH in the cytosol. Ketol-acid reductoisomerase (2,3-dihydroxy-3-methylbutanoate) (EC 1.1.1.86), encoded by WP_036543510.1.
- O2 + 2 Isobutyryl-CoA → 2 H2O + 2 2-Methylprop-2-enoyl-CoA in the cytosol. Acyl CoA dehydrogenase  isobutyryl CoA (EC 1.3.99.2), no gene assigned.
- (R)-2,3-Dihydroxy-3-methylbutanoate → 3-Methyl-2-oxobutanoate + H2O in the cytosol. Dihydroxy-acid dehydratase (2,3-dihydroxy-3-methylbutanoate) (EC 4.2.1.9), encoded by WP_036544016.1 or WP_036545601.1.
- 3-Methyl-2-oxobutanoate + Acetyl-CoA + H2O → 3-Carboxy-3-hydroxy-4-methylpentanoate + CoA + H+ in the cytosol. 2-isopropylmalate synthase (EC 2.3.3.13), encoded by WP_036544620.1 or WP_036545081.1.
- 2-Isopropylmaleate + H2O ⇌ 3-Carboxy-3-hydroxy-4-methylpentanoate in the cytosol. 2-isopropylmalate hydratase (EC 4.2.1.33), encoded by WP_036549969.1 and WP_036549974.1.
- 2-Oxoglutarate + L-Valine ⇌ 3-Methyl-2-oxobutanoate + L-Glutamate in the cytosol. Valine transaminase (EC 2.6.1.6), encoded by WP_036544034.1.
- 2-Oxoglutarate + L-Isoleucine ⇌ (S)-3-Methyl-2-oxopentanoate + L-Glutamate in the cytosol. Isoleucine transaminase (EC 2.6.1.42), encoded by WP_036544034.1.
- 2-Oxoglutarate + L-Leucine ⇌ 4-Methyl-2-oxopentanoate + L-Glutamate in the cytosol. Leucine transaminase (EC 2.6.1.67), encoded by WP_036544034.1.
- 3-Carboxy-2-hydroxy-4-methylpentanoate + NAD+ → 3-Carboxy-4-methyl-2-oxopentanoate + H+ + NADH in the cytosol. 3-isopropylmalate dehydrogenase (EC 1.1.1.85), encoded by WP_036549978.1.
- 3-Carboxy-4-methyl-2-oxopentanoate + H+ → 4-Methyl-2-oxopentanoate + CO2 in the cytosol. 2-Oxo-4-methyl-3-carboxypentanoate decarboxylation (EC 1.1.1.85), spontaneous (no gene).
- 3-Carboxy-2-hydroxy-4-methylpentanoate ⇌ 2-Isopropylmaleate + H2O in the cytosol. 3-isopropylmalate dehydratase (EC 4.2.1.33), encoded by WP_036549969.1 and WP_036549974.1.
- L-Threonine → 2-Oxobutanoate + Ammonium in the cytosol. L-threonine deaminase (EC 4.3.1.19), encoded by WP_036543328.1.
- 2-Oxobutanoate + H+ + Pyruvate → (S)-2-Aceto-2-hydroxybutanoate + CO2 in the cytosol. 2-aceto-2-hydroxybutanoate synthase (EC 2.2.1.6), encoded by WP_036543522.1 and WP_036543525.1.
- (S)-2-Aceto-2-hydroxybutanoate + H+ + NADPH ⇌ (R)-2,3-Dihydroxy-3-methylpentanoate + NADP+ in the cytosol. Ketol-acid reductoisomerase (2-Acetolactate) (EC 1.1.1.86), encoded by WP_036543510.1.
- (R)-2,3-Dihydroxy-3-methylpentanoate → (S)-3-Methyl-2-oxopentanoate + H2O in the cytosol. Dihydroxy-acid dehydratase (2,3-dihydroxy-3-methylpentanoate) (EC 4.2.1.9), encoded by WP_036544016.1 or WP_036545601.1.

Subsystem: Valine, leucine, and isoleucine metabolism